Pentose and glucuronate interconversions in Penicillium nalgiovense
Subsystem of Pnalgiovense (Penicillium-GEMs), a genome-scale metabolic model of Penicillium nalgiovense. It holds 3 reactions and 3 genes.
The model file names no subsystems; reactions are grouped by the subsystem or pathway that their identifiers have in BiGG, VMH, KEGG or MetaCyc, so a group may be only a fragment of its pathway.

reaction | equation | compartment | EC | gene rule | PMID
no name RXN-7972 | D-arabitol + NADP+ <-> D-ribulose + NADPH + H+ | CCO-CYTOSOL | - | PENSP3T00000007434 | -
no name ENZRXN-17738 | NADH + H+ + aldehydo-D-galacturonate -> aldehydo-L-galactonate + NAD+ | CCO-CYTOSOL | - | PENSP3T00000011451 | -
no name RXN-7971 | D-arabitol + NADP+ <-> H+ + D-xylulose + NADPH | CCO-CYTOSOL | - | PENSP3T00000011317 or PENSP3T00000007434 | -

Genes: PENSP3T00000007434, PENSP3T00000011451, PENSP3T00000011317